A KEGG organism pathway
Organism: Rouxiella sp. WC2420 (Prokaryotes > Bacteria > Enterobacteria > Rouxiella)
Projected from a reference pathway through KEGG orthologs, so not all of it need apply to this organism.
Only part of this genome's gene assignments is listed here.

Genes:
- secB (AB3G37_23690): preprotein translocase subunit SecB [K03071]
- secE (AB3G37_22845): preprotein translocase subunit SecE [K03073]
- secF (AB3G37_19740): preprotein translocase subunit SecF [K03074]
- secG (AB3G37_02840): preprotein translocase subunit SecG [K03075]
- secY (AB3G37_01905): preprotein translocase subunit SecY [K03076]
- ffh (AB3G37_20480): signal recognition particle subunit SRP54 [K03106; EC 3.6.5.4]
- ftsY (AB3G37_23110): fused signal recognition particle receptor [K03110]
- tatA (AB3G37_22985): sec-independent protein translocase protein TatA [K03116]
- tatB (AB3G37_22980): sec-independent protein translocase protein TatB [K03117]
- tatC (AB3G37_22975): sec-independent protein translocase protein TatC [K03118]
- virB10 (AB3G37_08385): type IV secretion system protein VirB10 [K03195]
- virB11 (AB3G37_08380): type IV secretion system protein VirB11 [K03196; EC 7.4.2.8]
- virB9 (AB3G37_08390): type IV secretion system protein VirB9 [K03204]
- yajC (AB3G37_19750): preprotein translocase subunit YajC [K03210]
- yidC (AB3G37_24285): YidC/Oxa1 family membrane protein insertase [K03217]
- sctF (AB3G37_14760): type III secretion protein F [K03221]
- tatA (AB3G37_18975): sec-independent protein translocase protein TatE [K03425]
- tssJ (AB3G37_07890): type VI secretion system protein VasD [K11906]
- tssJ (AB3G37_21705): type VI secretion system protein VasD [K11906]
- tssH (AB3G37_07810): type VI secretion system protein VasG [K11907]
- tssH (AB3G37_21670): type VI secretion system protein VasG [K11907]
- tolC (AB3G37_03250): outer membrane protein [K12340]
- secM (AB3G37_21100): secretion monitor [K13301]

Name of this pathway: Bacterial secretion system - Rouxiella sp. WC2420
KEGG pathway rou03070
Class: Environmental Information Processing > Membrane transport
